Organism: Exiguobacterium oxidotolerans. Proteins placed by automatic annotation (unreviewed entries).

Sub-pathway: L-glutamate from L-proline
Step 1 of 2: proline dehydrogenase (EC 1.5.5.2). Genes: fadM (EXIGUO9Y_130001, A0A653I426), putB (EXIGUO9Y_270115, A0A653IAA2)
  L-proline + a quinone = (S)-1-pyrroline-5-carboxylate + a quinol + H(+) [RHEA:23784]

Pathway: L-proline degradation into L-glutamate (amino-acid degradation) in Exiguobacterium oxidotolerans.
